A KEGG organism pathway
Organism: Candidatus Koribacter versatilis (Prokaryotes > Bacteria > Acidobacteriota > Korobacter)
Projected from a reference pathway through KEGG orthologs, so not all of it need apply to this organism.

## Reaction sequence 1
(1) Pyruvate + Thiamin diphosphate => 2-(alpha-Hydroxyethyl)thiamine diphosphate. Pyruvate + Thiamin diphosphate <=> 2-(alpha-Hydroxyethyl)thiamine diphosphate + CO2 (R00014, EC 1.2.4.1). Catalysed by pyruvate dehydrogenase E1 component: Acid345_2792.
(2) 2-(alpha-Hydroxyethyl)thiamine diphosphate + Enzyme N6-(lipoyl)lysine <=> [Dihydrolipoyllysine-residue acetyltransferase] S-acetyldihydrolipoyllysine + Thiamin diphosphate (R03270, EC 1.2.4.1). Catalysed by pyruvate dehydrogenase E1 component: Acid345_2792.
(3) [Dihydrolipoyllysine-residue acetyltransferase] S-acetyldihydrolipoyllysine <=> Acetyl-CoA + Enzyme N6-(dihydrolipoyl)lysine. Acetyl-CoA + Enzyme N6-(dihydrolipoyl)lysine <=> CoA + [Dihydrolipoyllysine-residue acetyltransferase] S-acetyldihydrolipoyllysine (R02569, EC 2.3.1.12). Catalysed by pyruvate dehydrogenase E2 component (dihydrolipoyllysine-residue acetyltransferase): Acid345_2791, Acid345_4350.
  Alternative to steps 1-3: Pyruvate => Acetyl-CoA. Pyruvate + CoA + NAD+ <=> Acetyl-CoA + CO2 + NADH + H+ (R00209, EC 1.2.1.104). Catalysed by pyruvate dehydrogenase E1 component: Acid345_2792; dihydrolipoyl dehydrogenase: Acid345_2790, Acid345_4304; pyruvate dehydrogenase E2 component (dihydrolipoyllysine-residue acetyltransferase): Acid345_2791, Acid345_4350. Alternatively: 2 Reduced ferredoxin + Acetyl-CoA + CO2 + 2 H+ <=> 2 Oxidized ferredoxin + Pyruvate + CoA (R01196, EC 1.2.7.1, 1.2.7.11). Catalysed by 2-oxoglutarate/2-oxoacid ferredoxin oxidoreductase subunit alpha: Acid345_0598, Acid345_1810; 2-oxoglutarate/2-oxoacid ferredoxin oxidoreductase subunit beta: Acid345_0599, Acid345_1809; pyruvate-ferredoxin/flavodoxin oxidoreductase: Acid345_0730. Alternatively: Pyruvate + CoA + Oxidized flavodoxin <=> Acetyl-CoA + CO2 + Reduced flavodoxin (R10866, EC 1.2.8.1). Catalysed by pyruvate-ferredoxin/flavodoxin oxidoreductase: Acid345_0730.
(4) Enzyme N6-(dihydrolipoyl)lysine <=> Enzyme N6-(lipoyl)lysine. Enzyme N6-(dihydrolipoyl)lysine + NAD+ <=> Enzyme N6-(lipoyl)lysine + NADH + H+ (R07618, EC 1.8.1.4). Catalysed by dihydrolipoyl dehydrogenase: Acid345_2790, Acid345_4304.

## Reaction sequence 2
(1) Phosphoenolpyruvate + CO2 => Oxaloacetate. Orthophosphate + Oxaloacetate <=> H2O + Phosphoenolpyruvate + CO2 (R00345, EC 4.1.1.31). Catalysed by phosphoenolpyruvate carboxylase: Acid345_3689.
(2) Oxaloacetate <=> (S)-Malate. (S)-Malate + NAD+ <=> Oxaloacetate + NADH + H+ (R00342, EC 1.1.1.37). Catalysed by malate dehydrogenase: Acid345_1951.

## Further reactions
  Pyruvate <=> Phosphoenolpyruvate. ATP + Pyruvate + Orthophosphate <=> AMP + Phosphoenolpyruvate + Diphosphate (R00206, EC 2.7.9.1). Catalysed by pyruvate, orthophosphate dikinase: Acid345_1196.
  Phosphoenolpyruvate => Pyruvate. ATP + Pyruvate <=> ADP + Phosphoenolpyruvate (R00200, EC 2.7.1.40). Catalysed by pyruvate kinase: Acid345_4669, Acid345_4085.
  Acetyl phosphate => Acetate. Acetyl phosphate + H2O <=> Acetate + Orthophosphate (R00317, EC 3.6.1.7). Catalysed by acylphosphatase: Acid345_3607.
  Acetate <=> Acetyl adenylate. ATP + Acetate <=> Diphosphate + Acetyl adenylate (R00316, EC 6.2.1.1). Catalysed by acetyl-CoA synthetase: Acid345_3520, Acid345_3521.
  Acetyl adenylate <=> Acetyl-CoA. Acetyl adenylate + CoA <=> AMP + Acetyl-CoA (R00236, EC 6.2.1.1). Catalysed by acetyl-CoA synthetase: Acid345_3520, Acid345_3521.
  Acetyl-CoA => Acetoacetyl-CoA. 2 Acetyl-CoA <=> CoA + Acetoacetyl-CoA (R00238, EC 2.3.1.9). Catalysed by acetyl-CoA C-acetyltransferase: Acid345_3239.
  Acetyl-CoA => (S)-Malate. (S)-Malate + CoA <=> Acetyl-CoA + H2O + Glyoxylate (R00472, EC 2.3.3.9). Catalysed by malate synthase: Acid345_4707.
  Pyruvate => Acetate. Pyruvate + Ubiquinone + H2O <=> Acetate + Ubiquinol + CO2 (R03145, EC 1.2.5.1). Catalysed by pyruvate dehydrogenase (quinone): Acid345_2151.
  Acetyl-CoA => Malonyl-CoA. ATP + Acetyl-CoA + HCO3- <=> ADP + Orthophosphate + Malonyl-CoA (R00742, EC 6.4.1.2). Catalysed by acetyl-CoA carboxylase, biotin carboxylase subunit: Acid345_3287, Acid345_0153; acetyl-CoA carboxylase carboxyl transferase subunit alpha: Acid345_2746; acetyl-CoA carboxylase carboxyl transferase subunit beta: Acid345_4701; acetyl-CoA carboxylase biotin carboxyl carrier protein: Acid345_3288.
  Acetyl-CoA => alpha-Isopropylmalate. alpha-Isopropylmalate + CoA <=> Acetyl-CoA + 3-Methyl-2-oxobutanoic acid + H2O (R01213, EC 2.3.3.13). Catalysed by 2-isopropylmalate synthase: Acid345_2918.
  (R)-Lactate => Pyruvate. (R)-Lactate + Acceptor <=> Pyruvate + Reduced acceptor (R00297, EC 1.1.99.6). Catalysed by D-lactate dehydrogenase: Acid345_2723.
  Phosphoenolpyruvate => Pyruvate. Nucleoside triphosphate + Pyruvate <=> NDP + Phosphoenolpyruvate (R02320, EC 2.7.1.40). Catalysed by pyruvate kinase: Acid345_4669, Acid345_4085.
  Oxaloacetate <=> Phosphoenolpyruvate. GTP + Oxaloacetate <=> GDP + Phosphoenolpyruvate + CO2 (R00431, EC 4.1.1.32). Catalysed by phosphoenolpyruvate carboxykinase (GTP): Acid345_0537.
  Oxaloacetate <=> Phosphoenolpyruvate. ITP + Oxaloacetate <=> IDP + Phosphoenolpyruvate + CO2 (R00726, EC 4.1.1.32). Catalysed by phosphoenolpyruvate carboxykinase (GTP): Acid345_0537.
  (S)-Malate <=> Fumarate. (S)-Malate <=> Fumarate + H2O (R01082, EC 4.2.1.2). Catalysed by fumarate hydratase, class I: Acid345_2742.
  (S)-Lactate <=> Pyruvate. (S)-Lactate + NAD+ <=> Pyruvate + NADH + H+ (R00703, EC 1.1.1.27). Catalysed by L-lactate dehydrogenase: Acid345_1483.
  Ethanol <=> Acetaldehyde. Ethanol + NADP+ <=> Acetaldehyde + NADPH + H+ (R00746, EC 1.1.1.2). Catalysed by alcohol dehydrogenase (NADP+): Acid345_1946.
  Acetaldehyde <=> Acetyl-CoA. Acetaldehyde + CoA + NAD+ <=> Acetyl-CoA + NADH + H+ (R00228, EC 1.2.1.10). Catalysed by acetaldehyde dehydrogenase / alcohol dehydrogenase: Acid345_0379.
  Ethanol <=> Acetaldehyde. Ethanol + NAD+ <=> Acetaldehyde + NADH + H+ (R00754, EC 1.1.1.1). Catalysed by acetaldehyde dehydrogenase / alcohol dehydrogenase: Acid345_0379.
  (R)-S-Lactoylglutathione => (R)-Lactate. (R)-S-Lactoylglutathione + H2O <=> Glutathione + (R)-Lactate (R01736, EC 3.1.2.6). Catalysed by hydroxyacylglutathione hydrolase: Acid345_1901.

The pathway described above: Pyruvate metabolism - Candidatus Koribacter versatilis
KEGG pathway aba00620
Class: Metabolism > Carbohydrate metabolism

## Modules complete in this genome
  CAM (Crassulacean acid metabolism), dark (M00168)
  Pyruvate oxidation, pyruvate => acetyl-CoA (M00307)
